GDP-alpha-D-mannose biosynthesis in Onchocerca flexuosa

Class: Nucleotide-sugar biosynthesis. Proteins placed by automatic annotation (unreviewed entries).

Sub-pathway: alpha-D-mannose 1-phosphate from D-fructose 6-phosphate
Step 1 of 2: mannose-6-phosphate isomerase (EC 5.3.1.8). Genes: X798_03191 (A0A183GZS4), OFLC_LOCUS3566 (A0A183H7V4), X798_02830 (A0A238BZT9)
  D-mannose 6-phosphate = D-fructose 6-phosphate [RHEA:12356]
Step 2 of 2: phosphomannomutase (EC 5.4.2.8). Genes: OFLC_LOCUS1128 (A0A183H0W8), X798_01964 (A0A238C2K2)
  alpha-D-mannose 1-phosphate = D-mannose 6-phosphate [RHEA:11140]

Not placed at a step:
Other members. Genes: X798_06741 (A0A183H9K2), OFLC_LOCUS12528 (A0A183HYG6), X798_04579 (A0A238BSP4), OFLC_LOCUS734 (A0A3P7TY04), OFLC_LOCUS4164 (A0A3P7UW56)
